Organism: Medicago truncatula
Source: MapMan bin assignment (PLAZA 5.0)

Genes assigned to this bin (1):
- Medtr6g092780

MapMan bin: RNA biosynthesis > organelle machinery > RNA polymerase activities > plastid-encoded RNA polymerase (PEP) complex > regulatory co-factor components > component TAC9
Identifier: 15.6.1.2.3.3
Parent bin: RNA biosynthesis > organelle machinery > RNA polymerase activities > plastid-encoded RNA polymerase (PEP) complex > regulatory co-factor components
